Gut microbiome atlas model msp_1106: Riboflavin metabolism
Organism: unclassified Prevotella (metagenomic species pangenome msp_1106)
10 reactions.
The model file names no subsystems; reactions are grouped by the subsystem or pathway that their identifiers have in BiGG, VMH, KEGG or MetaCyc, so a group may be only a fragment of its pathway.

1. GTP 7,8-8,9-dihydrolase (pyrophosphate-forming) (rxn00300), EC 3.5.4.25
   3 H2O + GTP => PPi + Formate + H+ + 2,5-Diamino-6-(5'-phosphoribosylamino)-4-pyrimidineone  (cytosol)

2. 2,5-Diamino-6-hydroxy-4-(5-phosphoribosylamino)-pyrimidine (rxn02475), EC 3.5.4.26
   H2O + H+ + 2,5-Diamino-6-(5'-phosphoribosylamino)-4-pyrimidineone => NH3 + 5-Amino-6--5-phosphoribosylaminouracil  (cytosol)

3. 5-amino-6-(5-phosphoribitylamino)uracil:NADP+ 1'-oxidoreductase (rxn02474), EC 1.1.1.193
   NADPH + H+ + 5-Amino-6--5-phosphoribosylaminouracil => NADP + 5-Amino-6--5-phosphoribitylaminouracil  (cytosol)

4. pyrimidine phosphatase (rxn05039), EC 3.1.3.-
   H2O + 5-Amino-6--5-phosphoribitylaminouracil => Phosphate + H+ + 4--1-D-Ribitylamino-5-aminouracil  (cytosol)

5. 6,7-Dimethyl-8-(1-D-ribityl)lumazine:6,7-dimethyl-8-(1-D-ribityl) (rxn03080), EC 2.5.1.9
   4--1-D-Ribitylamino-5-aminouracil + 3-4-dihydroxy-2-butanone4-phosphate <=> 2 H2O + Phosphate + H+ + 6-7-Dimethyl-8--1-D-ribityllumazine  (cytosol)

6. 6,7-Dimethyl-8-(1-D-ribityl)lumazine:6,7-dimethyl-8-(1-D-ribityl) (rxn00048), EC 2.5.1.9
   2 6-7-Dimethyl-8--1-D-ribityllumazine => Riboflavin + 4--1-D-Ribitylamino-5-aminouracil  (cytosol)

7. ATP:riboflavin 5'-phosphotransferase (rxn00392), EC 2.7.1.26
   ATP + Riboflavin => ADP + FMN  (cytosol)

8. ATP:FMN adenylyltransferase (rxn00122), EC 2.7.7.2
   ATP + FMN => PPi + FAD  (cytosol)

9. Riboflavin-5-phosphate phosphohydrolase (acid optimum) (rxn00391), EC 3.1.3.2
   H2O + FMN => Phosphate + H+ + Riboflavin  (cytosol)

10. 3,4-Dihydroxy-2-butanone 4-phosphate synthase (rxn05040), EC 4.1.99.12
   D-Ribulose5-phosphate => Formate + H+ + 3-4-dihydroxy-2-butanone4-phosphate  (cytosol)